Protoporphyrin-IX biosynthesis in Xenorhabdus japonica

Class: Porphyrin-containing compound metabolism. Proteins placed by automatic annotation (unreviewed entries).

Sub-pathway: 5-aminolevulinate from L-glutamyl-tRNA(Glu)
Step 1 of 2: glutamyl-tRNA reductase (EC 1.2.1.70). Genes: hemA (SAMN05421579_12419, A0A1I5C4R2)
  (S)-4-amino-5-oxopentanoate + tRNA(Glu) + NADP(+) = L-glutamyl-tRNA(Glu) + NADPH + H(+) [RHEA:12344]
Step 2 of 2: glutamate-1-semialdehyde 2,1-aminomutase (EC 5.4.3.8). Genes: hemL (SAMN05421579_10522, A0A1I4ZAR3)
  (S)-4-amino-5-oxopentanoate = 5-aminolevulinate [RHEA:14265]

Sub-pathway: coproporphyrinogen-III from 5-aminolevulinate
Step 1 of 4: porphobilinogen synthase (EC 4.2.1.24). Genes: SAMN05421579_12929 (A0A1I5CQV4)
  2 5-aminolevulinate = porphobilinogen + 2 H2O + H(+) [RHEA:24064]
Step 2 of 4: hydroxymethylbilane synthase (EC 2.5.1.61). Genes: hemC (SAMN05421579_10141, A0A1I4Y6Z7)
  4 porphobilinogen + H2O = hydroxymethylbilane + 4 NH4(+) [RHEA:13185]
Step 3 of 4: uroporphyrinogen-III synthase (EC 4.2.1.75). Genes: SAMN05421579_10140 (A0A1I4Y8J9)
  hydroxymethylbilane = uroporphyrinogen III + H2O [RHEA:18965]
Step 4 of 4: uroporphyrinogen decarboxylase (EC 4.1.1.37). Genes: hemE (SAMN05421579_12734, A0A1I5CJJ4)
  uroporphyrinogen III + 4 H(+) = coproporphyrinogen III + 4 CO2 [RHEA:19865]

Sub-pathway: protoporphyrinogen-IX from coproporphyrinogen-III (AdoMet route)
Step 1 of 1: coproporphyrinogen dehydrogenase (EC 1.3.98.3). Genes: SAMN05421579_13816 (A0A1I5DCF7)
  coproporphyrinogen III + 2 S-adenosyl-L-methionine = protoporphyrinogen IX + 2 5'-deoxyadenosine + 2 L-methionine + 2 CO2 [RHEA:15425]

Sub-pathway: protoporphyrinogen-IX from coproporphyrinogen-III (O2 route)
Step 1 of 1: coproporphyrinogen oxidase (EC 1.3.3.3). Genes: hemF (SAMN05421579_11335, A0A1I5ANJ8)
  coproporphyrinogen III + O2 + 2 H(+) = protoporphyrinogen IX + 2 CO2 + 2 H2O [RHEA:18257]

Sub-pathway: protoporphyrin-IX from protoporphyrinogen-IX
Step 1 of 1: protoporphyrinogen IX dehydrogenase (quinone) (EC 1.3.5.3). Genes: hemG (SAMN05421579_12938, A0A1I5CRA8)
  protoporphyrinogen IX + 3 a ubiquinone = protoporphyrin IX + 3 a ubiquinol [RHEA:63936]
  protoporphyrinogen IX + 3 a menaquinone = protoporphyrin IX + 3 a menaquinol [RHEA:27409]
  protoporphyrinogen IX + 3 a quinone = protoporphyrin IX + 3 a quinol [RHEA:65032]
